Organism: Hordeum vulgare
Source: MapMan bin assignment (PLAZA 5.0)

Genes assigned to this bin (1):
- Horvu_MOREX_1H01G216700

MapMan bin: RNA biosynthesis > RNA polymerase II-dependent transcription > transcription co-activation > MEDIATOR complex > tail module > component MED2/MED29/MED32
Identifier: 15.3.4.4.3.1
Parent bin: RNA biosynthesis > RNA polymerase II-dependent transcription > transcription co-activation > MEDIATOR complex > tail module
